Flavonoid biosynthesis

Organism: Prunus avium
Source: Plant Reactome R-PAV-1119531; GO: flavonoid biosynthetic process (GO:0009813)

Inferred computationally, by protein orthology, from the curated rice pathway; names of forms and residue numbers follow that pathway's proteins.

Part of: Secondary metabolism

Steps:

Step 1: Naringenin 3-dioxygenase
naringenin + O2 + 2OG => CO2 + SUCCA + dihydrokaempferol
Location: cytosol
Catalyst: F3H, flavanone 3-dioxygenase activity (EC 1.14.11.9)
Where:
  naringenin = (S)-naringenin
  2OG = 2-oxoglutarate(2-)
  SUCCA = succinate(2-)

Participating genes (1): F3H